Ligand: SIRPB2
Organism: Canis lupus familiaris

Receptors in cell-cell communication lists:
- CD47: listed by ConnectomeDB2025; inferred from the human pair; PMID 15383453